N-acetylmuramate degradation in Amycolatopsis vancoresmycina DSM 44592

Class: Amino-sugar metabolism. Proteins placed by automatic annotation (unreviewed entries).

Member: N-acetylmuramic acid 6-phosphate etherase (EC 4.2.1.126). Genes: murQ (H480_15906, R1G7Z5)
  N-acetyl-D-muramate 6-phosphate + H2O = N-acetyl-D-glucosamine 6-phosphate + (R)-lactate [RHEA:26410]
